ATP-dependent chromatin remodeling - Gracilinanus agilis (agile gracile opossum)
KEGG pathway gas03082
Organism: Gracilinanus agilis (agile gracile opossum) (Eukaryotes > Animals > Mammals > Didelphimorphia)
Projected from a reference pathway through KEGG orthologs, so not all of it need apply to this organism.
Class: Genetic Information Processing > Chromosome

[Genes]
POLE3 (123235262): DNA polymerase epsilon subunit 3 [K02326; EC 2.7.7.7]
RUVBL1 (123230722): ruvB-like 1 [K04499; EC 5.6.2.4]
UCHL5 (123245504): ubiquitin carboxyl-terminal hydrolase isozyme L5 isoform X1 [K05610; EC 3.4.19.12]
123232980: actin, cytoplasmic type 5 [K05692]
ACTB (123233915): actin, cytoplasmic 1 [K05692]
123234757: actin, cytoplasmic 1-like isoform X1 [K05692]
123234907: actin, cytoplasmic 1-like [K05692]
123242607: actin, cytoplasmic 2-like isoform X1 [K05692]
123243855: actin, cytoplasmic 2-like isoform X1 [K05692]
123243954: actin, cytoplasmic 2 isoform X1 [K05692]
123244269: actin, cytoplasmic 1-like isoform X1 [K05692]
ACTG1 (123244479): actin, cytoplasmic 2 [K05692]
123247581: actin, cytoplasmic 1-like isoform X1 [K05692]
123251262: LOW QUALITY PROTEIN: actin-like [K05692]
HDAC1 (123240434): histone deacetylase 1 [K06067; EC 3.5.1.98]
HDAC2 (123247757): histone deacetylase 2 [K06067; EC 3.5.1.98]
123256336: LOW QUALITY PROTEIN: histone deacetylase 1-like [K06067; EC 3.5.1.98]
TRRAP (123234219): transformation/transcription domain-associated protein [K08874]
RBBP4 (123240431): histone-binding protein RBBP4 isoform X1 [K10752]
123230726: histone H2A type 2-B [K11251]
123230749: histone H2A-beta, sperm-like [K11251]
123230750: histone H2A-beta, sperm-like [K11251]
123234394: core histone macro-H2A.2 [K11251]
123235020: histone H2A.V [K11251]
123237645: core histone macro-H2A.1 isoform X1 [K11251]
123241750: histone H2A-beta, sperm-like [K11251]
123242112: histone H2AX [K11251]
123243895: histone H2A type 1 [K11251]
123243897: histone H2A type 1 [K11251]
123243898: histone H2A type 1-F [K11251]
123243905: histone H2A type 1-J [K11251]
123244240: histone H2B type 2-E-like [K11251]
123244242: histone H2A type 2-C [K11251]
123253100: histone H2A.Z [K11251]
123256719: histone H2A type 1-D-like [K11251]
KAT5 (123251117): histone acetyltransferase KAT5 isoform X1 [K11304; EC 2.3.1.48]
ING3 (123248592): inhibitor of growth protein 3 [K11319]
123244541: E1A-binding protein p400 [K11320; EC 5.6.2.-]
EP400 (123256832): E1A-binding protein p400 [K11320; EC 5.6.2.-]
BRD8 (123237575): bromodomain-containing protein 8 [K11321]
123237576: bromodomain-containing protein 8 [K11321]
EPC2 (123242268): enhancer of polycomb-like protein [K11322]
EPC1 (123249492): enhancer of polycomb-like protein [K11322]
DMAP1 (123244360): DNA methyltransferase 1-associated protein 1 [K11324]
RUVBL2 (123242887): ruvB-like 2 [K11338; EC 5.6.2.3]
ACTL6A (123240325): actin-like protein 6A [K11340]
123249270: YEATS domain-containing protein 4 [K11341]
YEATS4 (123250755): YEATS domain-containing protein 4 [K11341]
MEAF6 (123240459): chromatin modification-related protein EAF6 [K11344]
MBD2 (123252146): methyl-CpG-binding domain protein 2 [K11590]
MBD3 (123232239): methyl-CpG-binding domain protein 3 [K11591]
CHD3 (123246312): chromodomain-helicase-DNA-binding protein 3 [K11642; EC 5.6.2.-]
CHD4 (123249287): chromodomain-helicase-DNA-binding protein 4 [K11643; EC 5.6.2.-]
SMARCA2 (123233127): SWI/SNF-related matrix-associated actin-dependent regulator of chromatin subfamily A member 2/4 [K11647; EC 5.6.2.-]
SMARCA4 (123242390): SWI/SNF-related matrix-associated actin-dependent regulator of chromatin subfamily A member 2/4 [K11647; EC 5.6.2.-]
SMARCB1 (123230582): SWI/SNF-related matrix-associated actin-dependent regulator of chromatin subfamily B member 1 [K11648]
SMARCC2 (123249472): SWI/SNF-related matrix-associated actin-dependent regulator of chromatin subfamily C [K11649]
SMARCC1 (123253621): SWI/SNF-related matrix-associated actin-dependent regulator of chromatin subfamily C [K11649]
SMARCD2 (123245178): SWI/SNF-related matrix-associated actin-dependent regulator of chromatin subfamily D [K11650]
SMARCD1 (123250626): SWI/SNF-related matrix-associated actin-dependent regulator of chromatin subfamily D [K11650]
SMARCD3 (123250689): SWI/SNF-related matrix-associated actin-dependent regulator of chromatin subfamily D [K11650]
123239638: SWI/SNF-related matrix-associated actin-dependent regulator of chromatin subfamily E member 1 [K11651]
SMARCE1 (123243968): SWI/SNF-related matrix-associated actin-dependent regulator of chromatin subfamily E member 1 [K11651]
ACTL6B (123245603): actin-like protein 6B [K11652]
ARID1A (123240386): AT-rich interactive domain-containing protein 1 [K11653]
ARID1B (123243703): AT-rich interactive domain-containing protein 1 [K11653]
SMARCA5 (123251182): SWI/SNF-related matrix-associated actin-dependent regulator of chromatin subfamily A member 5 [K11654; EC 5.6.2.-]
BAZ1A (123237679): bromodomain adjacent to zinc finger domain protein 1A [K11655]
CHRAC1 (123231972): chromatin accessibility complex protein 1 [K11656]
123239213: chromatin accessibility complex protein 1 [K11656]
RSF1 (123241225): remodeling and spacing factor 1 [K11657]
BAZ1B (123244591): bromodomain adjacent to zinc finger domain protein 1B [K11658]
RBBP7 (123242532): histone-binding protein RBBP7 [K11659]
MTA3 (123233321): metastasis-associated protein MTA [K11660]
MTA1 (123237658): metastasis-associated protein MTA [K11660]
MTA2 (123252895): metastasis-associated protein MTA [K11660]
SRCAP (123233599): helicase SRCAP/SWR1 [K11661; EC 5.6.2.-]
ACTR6 (123249185): actin-related protein 6 [K11662]
ZNHIT1 (123244750): zinc finger HIT domain-containing protein 1 [K11663]
VPS72 (123244290): vacuolar protein sorting-associated protein 72 [K11664]
INO80 (123237908): chromatin-remodeling ATPase INO80 [K11665; EC 5.6.2.-]
INO80B (123253027): INO80 complex subunit B [K11666]
INO80C (123237870): INO80 complex subunit C [K11667]
INO80D (123242708): INO80 complex subunit D [K11668]
INO80E (123230931): INO80 complex subunit E [K11669]
TFPT (123242933): TCF3 fusion partner [K11670]
NFRKB (123238909): nuclear factor related to kappa-B-binding protein [K11671]
ACTR5 (123233746): actin-related protein 5 [K11672]
ACTR8 (123253868): actin-related protein 8 [K11673]
MCRS1 (123248532): microspherule protein 1 [K11674]
BRD7 (123233662): bromodomain-containing protein 7 [K11723]
SMARCA1 (123253495): SWI/SNF-related matrix-associated actin-dependent regulator of chromatin subfamily A member 1 [K11727; EC 5.6.2.-]
123253516: SWI/SNF-related matrix-associated actin-dependent regulator of chromatin subfamily A member 1 [K11727; EC 5.6.2.-]
BPTF (123244025): nucleosome-remodeling factor subunit BPTF [K11728]
PBRM1 (123247649): protein polybromo-1 [K11757]
ARID2 (123248497): AT-rich interactive domain-containing protein 2 [K11765]
DPF2 (123251411): zinc finger protein ubi-d4 isoform X1 [K13196]
SS18L1 (123235094): protein SSXT [K15623]
SS18 (123239251): protein SSXT [K15623]
BRD9 (123237951): bromodomain-containing protein 9 [K22184]
PHF10 (123243813): BRG1-associated factor 45A [K22197]
DPF3 (123234007): zinc finger protein neuro-d4/cer-d4 [K22198]
DPF1 (123240025): zinc finger protein neuro-d4/cer-d4 [K22198]
GATAD2A (123243259): transcriptional repressor p66 [K23194]
123244950: transcriptional repressor p66 [K23194]
GATAD2B (123247683): transcriptional repressor p66 [K23194]
PHF6 (123253288): PHD finger protein 6 [K23310]
123253577: PHD finger protein 6 [K23310]
BACC1 (123244068): chromatin complexes subunit BAP18 [K23406]
BCL7C (123231149): B-cell CLL/lymphoma 7 protein [K25605]
BCL7B (123246840): B-cell CLL/lymphoma 7 protein [K25605]
BCL7A (123256852): B-cell CLL/lymphoma 7 protein [K25605]
123254962: BRD4-interacting chromatin-remodeling complex-associated protein [K25612]
123250057: cat eye syndrome critical region protein 2 [K25830]
BAZ2B (123241466): bromodomain adjacent to zinc finger domain protein 2B [K26167]
CDK2AP1 (123232333): cyclin-dependent kinase 2-associated protein 1 [K26454]
